Tetrahydrofolate interconversion in Adhaeribacter swui

Class: One-carbon metabolism. Proteins placed by automatic annotation (unreviewed entries).

Member: glycine hydroxymethyltransferase (EC 2.1.2.1). Genes: glyA (HUW51_07625, A0A7G7G618)
  (6R)-5,10-methylene-5,6,7,8-tetrahydrofolate + glycine + H2O = (6S)-5,6,7,8-tetrahydrofolate + L-serine [RHEA:15481]
Member: methylenetetrahydrofolate reductase (NADH) (EC 1.5.1.54); methylenetetrahydrofolate reductase [NAD(P)H] (EC 1.5.1.20). Genes: metF (HUW51_09675, A0A7G7G755)
  (6S)-5-methyl-5,6,7,8-tetrahydrofolate + NAD(+) = (6R)-5,10-methylene-5,6,7,8-tetrahydrofolate + NADH + H(+) [RHEA:19821]
Member: methylenetetrahydrofolate dehydrogenase (NADP(+)) (EC 1.5.1.5); methenyltetrahydrofolate cyclohydrolase (EC 3.5.4.9). Genes: folD (HUW51_23250, A0A7G7GFL0)
  (6R)-5,10-methylene-5,6,7,8-tetrahydrofolate + NADP(+) = (6R)-5,10-methenyltetrahydrofolate + NADPH [RHEA:22812]
  (6R)-5,10-methenyltetrahydrofolate + H2O = (6R)-10-formyltetrahydrofolate + H(+) [RHEA:23700]
